A KEGG organism pathway
Organism: Tenericutes bacterium MZ-XQ (Prokaryotes > Bacteria > Mycoplasmatota > unclassified Tenericutes)
Genes are placed on KEGG's reference pathway by orthology. The organism may not use every step.

Genes:
- BK011_01260: hypothetical protein [K02277; EC 7.1.1.9]
- BK011_01870: F0F1 ATP synthase subunit alpha [K02111; EC 7.1.2.2, 7.2.2.1]
- BK011_01880: F0F1 ATP synthase subunit beta [K02112; EC 7.1.2.2, 7.2.2.1]
- BK011_01875: ATP synthase F1 subunit gamma [K02115]
- BK011_01865: ATP synthase F1 subunit delta [K02113]
- BK011_01885: hypothetical protein [K02114]
- BK011_01850: hypothetical protein [K02108]
- BK011_01860: ATP synthase F0 subunit B [K02109]
- BK011_01855: ATP synthase F0 subunit C [K02110]
- BK011_04000: V-type ATP synthase subunit A [K02117; EC 7.1.2.2, 7.2.2.1]
- BK011_03995: V-type ATP synthase subunit B [K02118]
- BK011_04025: hypothetical protein [K02119]
- BK011_03990: V-type ATP synthase subunit D [K02120]
- BK011_04020: V-type ATP synthase subunit I [K02123]
- BK011_04015: ATPase [K02124]
- BK011_00845: inorganic pyrophosphatase [K01507; EC 3.6.1.1]
- BK011_00305: hypothetical protein [K06019; EC 3.6.1.1]

The pathway described above: Oxidative phosphorylation - Tenericutes bacterium MZ-XQ
KEGG pathway tbz00190
Class: Metabolism > Energy metabolism

Modules complete in this genome:
- F-type ATPase, prokaryotes and chloroplasts (M00157)
